# Carbohydrate metabolism > nucleotide sugar biosynthesis > UDP-N-acetylglucosamine biosynthesis > de novo biosynthesis > N-acetylglucosamine-phosphate mutase

Organism: Olea europaea
Source: MapMan bin assignment (PLAZA 5.0)

Genes assigned to this bin (1):
- Oeu039341.2

Identifier: 3.13.9.1.3
Parent bin: Carbohydrate metabolism > nucleotide sugar biosynthesis > UDP-N-acetylglucosamine biosynthesis > de novo biosynthesis
